MapMan bin: Photosynthesis > photophosphorylation > ATP synthase complex > membrane CF0 subcomplex > subunit b_
Species: Zea mays
Database: MapMan bin assignment (MapMan store resource 537)
Identifier: 1.1.9.1.3
Parent bin: Photosynthesis > photophosphorylation > ATP synthase complex > membrane CF0 subcomplex

Genes assigned to this bin (1):
- LOC100282566 (uncharacterized LOC100282566)
